A KEGG organism pathway
Organism: Macaca thibetana thibetana (Pere David's macaque) (Eukaryotes > Animals > Mammals > Primates)
The steps and any description are KEGG's general ones. This genome's genes are matched to them by orthology.

Reactions:
- cis-4-Hydroxy-D-proline => 1-Pyrroline-4-hydroxy-2-carboxylate. cis-4-Hydroxy-D-proline + Oxygen <=> 1-Pyrroline-4-hydroxy-2-carboxylate + Hydrogen peroxide (R04221, EC 1.4.3.3). Catalysed by D-amino-acid oxidase: DAO (126931490).
- D-Ornithine => 5-Amino-2-oxopentanoic acid. D-Ornithine + H2O + Oxygen <=> 5-Amino-2-oxopentanoic acid + Ammonia + Hydrogen peroxide (R02457, EC 1.4.3.3). Catalysed by D-amino-acid oxidase: DAO.
- D-Arginine => 5-Guanidino-2-oxopentanoate. D-Arginine + H2O + Oxygen <=> 5-Guanidino-2-oxopentanoate + Ammonia + Hydrogen peroxide (R02923, EC 1.4.3.3). Catalysed by D-amino-acid oxidase: DAO.
- D-Aspartate => Oxaloacetate. D-Aspartate + H2O + Oxygen <=> Oxaloacetate + Ammonia + Hydrogen peroxide (R00359, EC 1.4.3.1). Catalysed by D-aspartate oxidase: DDO (126953597).
- D-Glutamine => D-Glutamate. D-Glutamine + H2O <=> D-Glutamate + Ammonia (R01579, EC 3.5.1.2). Catalysed by glutaminase: GLS2 (126930374), GLS (126932638).
- D-Glutamate => 5-Oxo-D-proline. D-Glutamate <=> 5-Oxo-D-proline + H2O (R01583, EC 4.2.1.48). Catalysed by D-glutamate cyclase: DGLUCY (126959650).
- L-Serine <=> D-Serine (R00589, EC 5.1.1.18). Catalysed by serine racemase: SRR (126938874).
- D-Proline => 1-Pyrroline-2-carboxylate. D-Proline + Oxygen <=> 1-Pyrroline-2-carboxylate + Hydrogen peroxide (R02894, EC 1.4.3.3). Catalysed by D-amino-acid oxidase: DAO.

Name of this pathway: D-Amino acid metabolism - Macaca thibetana thibetana (Pere David's macaque)
KEGG pathway mthb00470
Class: Metabolism > Metabolism of other amino acids
